Organism: Paenibacillus oralis. Proteins placed by automatic annotation (unreviewed entries).

Sub-pathway: protein N(6)-(lipoyl)lysine from octanoyl-[acyl-carrier-protein]
Step 1 of 2: lipoyl(octanoyl) transferase (EC 2.3.1.181). Genes: lipB (EHV15_28625, A0A3P3UA01)
  octanoyl-[ACP] + L-lysyl-[protein] = N(6)-octanoyl-L-lysyl-[protein] + holo-[ACP] + H(+) [RHEA:17665]

Pathway: protein lipoylation via endogenous pathway (protein modification) in Paenibacillus oralis.
